AGORA2 Gemmiger formicilis ATCC 27749: Terpenoid backbone biosynthesis
Organism: Gemmiger formicilis ATCC 27749
11 reactions and 6 genes.
Reactions are grouped by the subsystem they have in other AGORA2 strains.

- Glyceraldehyde 3-phosphate + H+ + Pyruvate → CO2 + 1-deoxy-D-xylulose 5-phosphate in the cytoplasm. 1-deoxy-D-xylulose 5-phosphate synthase (EC 4.1.3.37), encoded by B5D32_RS04090.
- 1-deoxy-D-xylulose 5-phosphate + H+ + NADPH ⇌ 2-C-methyl-D-erythritol 4-phosphate + NADP+ in the cytoplasm. 1-deoxy-D-xylulose reductoisomerase, reversible (EC 1.1.1.267), encoded by B5D32_RS04785.
- 2-C-methyl-D-erythritol 4-phosphate + CTP + H+ → 4-(cytidine 5-diphospho)-2-C-methyl-D-erythritol + Diphosphate in the cytoplasm. 2-C-methyl-D-erythritol 4-phosphate cytidylyltransferase (EC 2.7.7.60), no gene assigned.
- 4-(cytidine 5-diphospho)-2-C-methyl-D-erythritol + ATP → 2-phospho-4-(cytidine 5-diphospho)-2-C-methyl-D-erythritol + ADP + H+ in the cytoplasm. 4-(cytidine 5-diphospho)-2-C-methyl-D-erythritol kinase (EC 2.7.1.148), encoded by B5D32_RS08580.
- 2-phospho-4-(cytidine 5-diphospho)-2-C-methyl-D-erythritol → 2-C-methyl-D-erythritol 2,4-cyclodiphosphate + CMP in the cytoplasm. 2-C-methyl-D-erythritol 2,4-cyclodiphosphate synthase (EC 4.6.1.12), encoded by B5D32_RS05090.
- 2-C-methyl-D-erythritol 2,4-cyclodiphosphate + NADH → 1-hydroxy-2-methyl-2-(E)-butenyl 4-diphosphate + H2O + NAD+ in the cytoplasm. 2C-methyl-D-erythritol 2,4 cyclodiphosphate dehydratase (EC 1.17.7.1), encoded by B5D32_RS04795.
- 1-hydroxy-2-methyl-2-(E)-butenyl 4-diphosphate + H+ + NADH → Dimethylallyl diphosphate + H2O + NAD+ in the cytoplasm. 1-hydroxy-2-methyl-2-(E)-butenyl 4-diphosphate reductase (dmpp) (EC 1.17.1.2), no gene assigned.
- 2-trans,6-trans,10-trans-geranylgeranyl diphosphate(3-) + Isopentenyl diphosphate → all-trans-Pentaprenyl diphosphate + Diphosphate in the cytoplasm. geranylgeranyltranstransferase (EC 2.5.1.81), encoded by B5D32_RS03995.
- Isopentenyl diphosphate + all-trans-Pentaprenyl diphosphate → all-trans-Hexaprenyl diphosphate + Diphosphate in the cytoplasm. trans-pentaprenyltranstransferase (EC 2.5.1.90), encoded by B5D32_RS03995.
- all-trans-Hexaprenyl diphosphate + Isopentenyl diphosphate → all-trans-Heptaprenyl diphosphate + Diphosphate in the cytoplasm. trans-hexaprenyltranstransferase (EC 2.5.1.30), encoded by B5D32_RS03995 and unknown gene.
- all-trans-Heptaprenyl diphosphate + Isopentenyl diphosphate → all-trans-Octaprenyl diphosphate + Diphosphate in the cytoplasm. all-trans-Heptaprenyltransferase (EC 2.5.1.90), no gene assigned.